LOC109940172
Organism: Zea mays

Receptors in cell-cell communication lists:
1. A0A3L6EHJ6: listed by PlantPhoneDB; from orthologs
2. LOC103626007: listed by PlantPhoneDB; from orthologs